PlantSEED subsystem: Unsaturated Fatty Acid biosynthesis

Organism: Capsella grandiflora. PlantSEED functional roles with their genes and reactions; genes were assigned by protein similarity to curated Arabidopsis enzymes.

3-hydroxyacyl-[acyl-carrier-protein] dehydratase, FabZ form (EC 4.2.1.59)
  genes: Cagra.1085s0043.1, Cagra.1393s0005.1
  R-3-hydroxy-cis-vaccenoyl-ACPs <=> H2O + a cis-vaccen-2-enoyl-[acp]
  (R)-3-Hydroxydecanoyl-[acyl-carrier protein] <=> H2O + Trans-D2-decenoyl-ACPs
  R-3-Hydroxypalmitoyl-ACPs <=> H2O + H+ + (2E)-Hexadecenoyl-[acp]
  D-3-Hydroxydodecanoyl-[acp] <=> H2O + (2E)-Dodecenoyl-[acp]
  3-Hydroxy-octanoyl-ACPs <=> H2O + (2E)-Octenoyl-[acp]
  D-3-Hydroxyhexanoyl-[acp] <=> H2O + (2E)-Hexenoyl-[acp]
  Beta-3-hydroxybutyryl-ACPs <=> H2O + Crotonyl-ACPs
  HMA <=> H2O + (2E)-Tetradecenoyl-[acp]
  R-3-hydroxystearoyl-ACPs <=> H2O + (2E)-Octadecenoyl-[acp]
3-oxoacyl-[acyl-carrier protein] reductase (EC 1.1.1.100)
  genes: Cagra.2625s0010.1
  NADP + (R)-3-Hydroxydecanoyl-[acyl-carrier protein] <=> NADPH + H+ + 3-oxodecanoyl-acp
  NADP + R-3-hydroxy-cis-vaccenoyl-ACPs <=> NADPH + H+ + 3-oxo-cis-vaccenoyl-ACPs
  NADPH + H+ + Acetoacetyl-ACP <=> NADP + Beta-3-hydroxybutyryl-ACPs
  NADP + D-3-Hydroxydodecanoyl-[acp] <=> NADPH + 3-oxododecanoyl-acp
  NADP + R-3-hydroxystearoyl-ACPs <=> NADPH + H+ + 3-Oxostearoyl-[acp]
  NADP + D-3-Hydroxyhexanoyl-[acp] <=> NADPH + 3-Oxohexanoyl-[acp]
  NADP + 3-Hydroxy-octanoyl-ACPs <=> NADPH + H+ + 3-oxooctanoyl-acp
  NADP + HMA <=> NADPH + 3-oxotetradecanoyl-acp
  NADP + R-3-Hydroxypalmitoyl-ACPs <=> NADPH + H+ + 3-oxohexadecanoyl-acp
Oleoyl-[acyl carrier protein] thioesterase (EC 3.1.2.14)
  genes: Cagra.4586s0007.1, Cagra.8284s0002.1, Cagra.4395s0041.1
  H2O + H+ + Oleoyl-ACPs <=> Oleate + ACP
  H2O + Cis-vaccenoyl-ACPs <=> H+ + ACP + (Z)-11-octadecenoic acid
3-oxoacyl-[acyl-carrier-protein] synthase, KASII (EC 2.3.1.179)
  genes: Cagra.1961s0074.1, Cagra.0402s0032.1
  2 H+ + Malonyl-CoA + Palmitoyl-ACP <=> CoA + CO2 + 3-Oxostearoyl-[acp]

Class: Fatty acids

MetaCyc pathways covered: palmitoleate biosynthesis II (plants and bacteria); cis-vaccenate biosynthesis